# Aminoacyl-tRNA biosynthesis - Aliarcobacter cryaerophilus
KEGG pathway acre00970
Organism: Aliarcobacter cryaerophilus (Prokaryotes > Bacteria > Campylobacterota > Aliarcobacter)
Derived from the reference map by orthology, which does not show that the pathway is active here.
Class: Genetic Information Processing > Translation

## Reactions
L-Tyrosine => L-Tyrosyl-tRNA(Tyr). ATP + L-Tyrosine + tRNA(Tyr) <=> AMP + Diphosphate + L-Tyrosyl-tRNA(Tyr) (R02918, EC 6.1.1.1). Catalysed by tyrosyl-tRNA synthetase: tyrS (ACRYA_1559).
L-Alanine => L-Alanyl-tRNA. ATP + L-Alanine + tRNA(Ala) <=> AMP + Diphosphate + L-Alanyl-tRNA (R03038, EC 6.1.1.7). Catalysed by alanyl-tRNA synthetase: alaS (ACRYA_1705).
L-Arginine => L-Arginyl-tRNA(Arg). ATP + L-Arginine + tRNA(Arg) <=> AMP + Diphosphate + L-Arginyl-tRNA(Arg) (R03646, EC 6.1.1.19). Catalysed by arginyl-tRNA synthetase: argS (ACRYA_1735).
L-Asparaginyl-tRNA(Asn) => L-Aspartyl-tRNA(Asn). L-Asparaginyl-tRNA(Asn) + L-Glutamate + Orthophosphate + ADP <=> L-Aspartyl-tRNA(Asn) + L-Glutamine + ATP + H2O (R04212, EC 6.3.5.6). Catalysed by aspartyl-tRNA(Asn)/glutamyl-tRNA(Gln) amidotransferase subunit A: gatA (ACRYA_0812); aspartyl-tRNA(Asn)/glutamyl-tRNA(Gln) amidotransferase subunit B: gatB (ACRYA_1978); aspartyl-tRNA(Asn)/glutamyl-tRNA(Gln) amidotransferase subunit C: gatC (ACRYA_0182).
L-Cysteine => L-Cysteinyl-tRNA(Cys). ATP + L-Cysteine + tRNA(Cys) <=> AMP + Diphosphate + L-Cysteinyl-tRNA(Cys) (R03650, EC 6.1.1.16). Catalysed by cysteinyl-tRNA synthetase: cysS (ACRYA_0180).
Glutaminyl-tRNA => L-Glutamyl-tRNA(Gln). Glutaminyl-tRNA + L-Glutamate + Orthophosphate + ADP <=> L-Glutamyl-tRNA(Gln) + L-Glutamine + ATP + H2O (R03905, EC 6.3.5.7). Catalysed by aspartyl-tRNA(Asn)/glutamyl-tRNA(Gln) amidotransferase subunit A: gatA; aspartyl-tRNA(Asn)/glutamyl-tRNA(Gln) amidotransferase subunit B: gatB; aspartyl-tRNA(Asn)/glutamyl-tRNA(Gln) amidotransferase subunit C: gatC.
Glycine => Glycyl-tRNA(Gly). ATP + Glycine + tRNA(Gly) <=> AMP + Diphosphate + Glycyl-tRNA(Gly) (R03654, EC 6.1.1.14). Catalysed by glycyl-tRNA synthetase alpha chain: glyQ (ACRYA_0308); glycyl-tRNA synthetase beta chain: glyS (ACRYA_0800).
L-Histidine => L-Histidyl-tRNA(His). ATP + L-Histidine + tRNA(His) <=> AMP + Diphosphate + L-Histidyl-tRNA(His) (R03655, EC 6.1.1.21). Catalysed by histidyl-tRNA synthetase: hisS (ACRYA_0695), hisZ (ACRYA_1915).
L-Isoleucine => L-Isoleucyl-tRNA(Ile). ATP + L-Isoleucine + tRNA(Ile) <=> AMP + Diphosphate + L-Isoleucyl-tRNA(Ile) (R03656, EC 6.1.1.5). Catalysed by isoleucyl-tRNA synthetase: ileS (ACRYA_1466).
L-Leucine => L-Leucyl-tRNA. ATP + L-Leucine + tRNA(Leu) <=> AMP + Diphosphate + L-Leucyl-tRNA (R03657, EC 6.1.1.4). Catalysed by leucyl-tRNA synthetase: leuS (ACRYA_0405).
L-Lysine => L-Lysyl-tRNA. ATP + L-Lysine + tRNA(Lys) <=> AMP + Diphosphate + L-Lysyl-tRNA (R03658, EC 6.1.1.6). Catalysed by lysyl-tRNA synthetase, class II: lysS (ACRYA_1278).
L-Methionine => L-Methionyl-tRNA. ATP + L-Methionine + tRNA(Met) <=> AMP + Diphosphate + L-Methionyl-tRNA (R03659, EC 6.1.1.10). Catalysed by methionyl-tRNA synthetase: metS (ACRYA_1097).
L-Methionyl-tRNA + 10-Formyltetrahydrofolate <=> Tetrahydrofolate + N-Formylmethionyl-tRNA (R03940, EC 2.1.2.9). Catalysed by methionyl-tRNA formyltransferase: fmt (ACRYA_1627).
L-Phenylalanine => L-Phenylalanyl-tRNA(Phe). ATP + L-Phenylalanine + tRNA(Phe) <=> AMP + Diphosphate + L-Phenylalanyl-tRNA(Phe) (R03660, EC 6.1.1.20). Catalysed by phenylalanyl-tRNA synthetase alpha chain: pheS (ACRYA_0228); phenylalanyl-tRNA synthetase beta chain: pheT (ACRYA_0227).
L-Proline => L-Prolyl-tRNA(Pro). ATP + L-Proline + tRNA(Pro) <=> AMP + Diphosphate + L-Prolyl-tRNA(Pro) (R03661, EC 6.1.1.15). Catalysed by prolyl-tRNA synthetase: proS (ACRYA_0393).
L-Serine => L-Seryl-tRNA(Ser). ATP + L-Serine + tRNA(Ser) <=> AMP + Diphosphate + L-Seryl-tRNA(Ser) (R03662, EC 6.1.1.11). Catalysed by seryl-tRNA synthetase: serS (ACRYA_0253).
L-Threonine => L-Threonyl-tRNA(Thr). ATP + L-Threonine + tRNA(Thr) <=> AMP + Diphosphate + L-Threonyl-tRNA(Thr) (R03663, EC 6.1.1.3). Catalysed by threonyl-tRNA synthetase: thrS (ACRYA_1824).
L-Tryptophan => L-Tryptophanyl-tRNA(Trp). ATP + L-Tryptophan + tRNA(Trp) <=> AMP + Diphosphate + L-Tryptophanyl-tRNA(Trp) (R03664, EC 6.1.1.2). Catalysed by tryptophanyl-tRNA synthetase: trpS (ACRYA_0381).
L-Valine => L-Valyl-tRNA(Val). ATP + L-Valine + tRNA(Val) <=> AMP + Diphosphate + L-Valyl-tRNA(Val) (R03665, EC 6.1.1.9). Catalysed by valyl-tRNA synthetase: valS (ACRYA_0583).
L-Aspartate => L-Aspartyl-tRNA(Asp). tRNA(Asp) + L-Aspartate + ATP <=> L-Aspartyl-tRNA(Asp) + Diphosphate + AMP (R05577, EC 6.1.1.12). Catalysed by aspartyl-tRNA synthetase: aspS (ACRYA_0652).
L-Glutamate => L-Glutamyl-tRNA(Glu). tRNA(Glu) + L-Glutamate + ATP <=> L-Glutamyl-tRNA(Glu) + Diphosphate + AMP (R05578, EC 6.1.1.17). Catalysed by glutamyl-tRNA synthetase: gltX1 (ACRYA_1090), gltX2 (ACRYA_1999).
L-Serine => L-Seryl-tRNA(Sec). ATP + L-Serine + tRNA(Sec) <=> AMP + Diphosphate + L-Seryl-tRNA(Sec) (R08218, EC 6.1.1.11). Catalysed by seryl-tRNA synthetase: serS.
L-Seryl-tRNA(Sec) => L-Selenocysteinyl-tRNA(Sec). L-Seryl-tRNA(Sec) + Selenophosphoric acid <=> L-Selenocysteinyl-tRNA(Sec) + Orthophosphate (R08219, EC 2.9.1.1). Catalysed by L-seryl-tRNA(Ser) seleniumtransferase: selA (ACRYA_1081).

## Other genes on the map
ACRYA_0064: tRNA-Ala [K14218]
ACRYA_0093: tRNA-Ala [K14218]
ACRYA_0289: tRNA-Ala [K14218]
ACRYA_0563: tRNA-Ala [K14218]
ACRYA_0791: tRNA-Ala [K14218]
ACRYA_1953: tRNA-Arg [K14219]
ACRYA_1808: tRNA-Arg [K14219]
ACRYA_0559: tRNA-Asn [K14220]
ACRYA_0560: tRNA-Asn [K14220]
ACRYA_1472: tRNA-Asp [K14221]
ACRYA_1476: tRNA-Asp [K14221]
ACRYA_1716: tRNA-Cys [K14222]
ACRYA_1533: tRNA-Gln [K14223]
ACRYA_1572: tRNA-Gln [K14223]
ACRYA_0744: tRNA-Glu [K14224]
ACRYA_1470: tRNA-Glu [K14224]
ACRYA_1474: tRNA-Glu [K14224]
ACRYA_0432: tRNA-Gly [K14225]
ACRYA_1529: tRNA-Gly [K14225]
ACRYA_1806: tRNA-Gly [K14225]
ACRYA_1809: tRNA-His [K14226]
ACRYA_0063: tRNA-Ile [K14227]
ACRYA_0092: tRNA-Ile [K14227]
ACRYA_0288: tRNA-Ile [K14227]
ACRYA_0562: tRNA-Ile [K14227]
ACRYA_0790: tRNA-Ile [K14227]
ACRYA_1714: tRNA-Leu [K14228]
ACRYA_1807: tRNA-Leu [K14228]
ACRYA_0838: tRNA-Leu [K14228]
ACRYA_1038: tRNA-Leu [K14228]
ACRYA_1469: tRNA-Lys [K14229]
ACRYA_1473: tRNA-Lys [K14229]
ACRYA_1531: tRNA-Met [K14230]
ACRYA_1372: tRNA-Met [K14230]
ACRYA_1530: tRNA-Met [K14230]
ACRYA_1534: tRNA-Met [K14230]
ACRYA_0429: tRNA-Phe [K14231]
ACRYA_1574: tRNA-Phe [K14231]
ACRYA_1810: tRNA-Pro [K14232]
ACRYA_1371: tRNA-Ser [K14233]
ACRYA_1715: tRNA-Ser [K14233]
ACRYA_0430: tRNA-Thr [K14234]
ACRYA_1532: tRNA-Thr [K14234]
ACRYA_0435: tRNA-Trp [K14235]
ACRYA_0431: tRNA-Tyr [K14236]
ACRYA_1573: tRNA-Tyr [K14236]
ACRYA_1471: tRNA-Val [K14237]
ACRYA_1475: tRNA-Val [K14237]
selC (ACRYA_1080): tRNA-Sec [K14238]
